Thiamine diphosphate biosynthesis in Candidatus Acidiferrum panamense

Class: Cofactor biosynthesis. Proteins placed by automatic annotation (unreviewed entries).

Sub-pathway: thiamine phosphate from 4-amino-2-methyl-5-diphosphomethylpyrimidine and 4-methyl-5-(2-phosphoethyl)-thiazole
Step 1 of 1: thiamine phosphate synthase (EC 2.5.1.3). Genes: thiE (HRJ53_26860, A0A7V8NW71)
  4-methyl-5-(2-phosphooxyethyl)-thiazole + 4-amino-2-methyl-5-(diphosphooxymethyl)pyrimidine + H(+) = thiamine phosphate + diphosphate [RHEA:22328]
  2-[(2R,5Z)-2-carboxy-4-methylthiazol-5(2H)-ylidene]ethyl phosphate + 4-amino-2-methyl-5-(diphosphooxymethyl)pyrimidine + 2 H(+) = thiamine phosphate + CO2 + diphosphate [RHEA:47844]
  2-(2-carboxy-4-methylthiazol-5-yl)ethyl phosphate + 4-amino-2-methyl-5-(diphosphooxymethyl)pyrimidine + 2 H(+) = thiamine phosphate + CO2 + diphosphate [RHEA:47848]

Not placed at a step:
Member: thiazole synthase (EC 2.8.1.10). Genes: thiG (HRJ53_29280, A0A7V8T0W4)
  [ThiS sulfur-carrier protein]-C-terminal-Gly-aminoethanethioate + 2-iminoacetate + 1-deoxy-D-xylulose 5-phosphate = [ThiS sulfur-carrier protein]-C-terminal Gly-Gly + 2-[(2R,5Z)-2-carboxy-4-methylthiazol-5(2H)-ylidene]ethyl phosphate + 2 H2O + H(+) [RHEA:26297]
Other members. Genes: thiO (HRJ53_02005, A0A7V8SVD5)
